# Protein biosynthesis > organelle machinery > translation elongation > elongation factor (EF-P)

Organism: Setaria viridis
Source: MapMan bin assignment (PLAZA 5.0)

Genes assigned to this bin (3):
- LOC117839409 (uncharacterized LOC117839409)
- LOC117863278 (uncharacterized LOC117863278)
- LOC117866265 (uncharacterized LOC117866265)

Identifier: 17.7.4.4
Parent bin: Protein biosynthesis > organelle machinery > translation elongation
